EMBL GEMs Mycobacterium sinense 852014 51077 SCH5608930 a: Glyoxylate and dicarboxylate metabolism
Organism: Mycobacterium sinense 852014 51077 SCH5608930 a
4 reactions and 5 genes.
The model file names no subsystems; reactions are grouped by the subsystem or pathway that their identifiers have in BiGG, VMH, KEGG or MetaCyc, so a group may be only a fragment of its pathway.

1. Glycolate oxidase (GLYCTO1), EC 1.1.3.15
   Glycolate + O2 -> Glyoxylate + Hydrogen peroxide  (cytosol)
   Genes: WP_064854596.1 or WP_064855199.1

2. Glyoxylate oxidase (GLXO1)
   Glyoxylate + H2O + NAD+ -> 2 H+ + NADH + Oxalate  (cytosol)
   Genes: WP_064853501.1 or WP_082947216.1

3. Glyoxylate dehydrogenase (GLXO3r), EC 1.2.3.5
   Glyoxylate + H2O + O2 -> H+ + Hydrogen peroxide + Oxalate  (cytosol)
   Genes: WP_064854683.1

4. Serine-glyoxilate aminotransferase (SPT_syn), EC 2.6.1.45
   Glyoxylate + L-Serine <-> Glycine + Hydroxypyruvate  (cytosol)

Genes: WP_064853501.1, WP_082947216.1, WP_064854683.1, WP_064854596.1, WP_064855199.1